AGORA2 Lactobacillus amylovorus 30SC: Glycerophospholipid metabolism
Organism: Lactobacillus amylovorus 30SC
121 reactions and 47 genes.
Reactions are grouped by the subsystem they have in other AGORA2 strains.

- 14-methyl-hexa-decanoyl-ACP + CoA ⇌ acyl carrier protein + fa12coa,Anteiso-C17:0 CoA Anteisoheptadecanoyl-CoA in the cytoplasm. 14-methyl-hexa-decanoyl-ACP[acyl-carrier-protein] transferase (EC 2.3.1.180), encoded by LAC30SC_RS08520.
- 2-methylbutanoyl-CoA(4-) + acyl carrier protein ⇌ 2-methylbutanoyl-ACP,2-methylbutyryl-ACP + CoA in the cytoplasm. 2-methylbutanoyl-CoA[acyl-carrier-protein] transferase (EC 2.3.1.180), encoded by LAC30SC_RS08520.
- 12-methyl-tetra-decanoyl-ACP + CoA ⇌ acyl carrier protein + fa4coa,Anteiso-C15:0 CoA Anteisopentadecanoyl-CoA in the cytoplasm. 12-methyl-tetra-decanoyl-ACP[acyl-carrier-protein] transferase (EC 2.3.1.180), encoded by LAC30SC_RS08520.
- acyl carrier protein + isobutyryl-CoA(4-) ⇌ 2-methylpropionyl-ACP,isobutyryl-ACP + CoA in the cytoplasm. 2-methylpropionyl-CoA[acyl-carrier-protein] transferase (EC 2.3.1.180), encoded by LAC30SC_RS08520.
- 14-methyl-pentadecanoyl-ACP + CoA ⇌ acyl carrier protein + fa6coa,Iso-C16:0 CoA Isohexadecanoyl-CoA in the cytoplasm. 14-methyl-pentadecanoyl-ACP[acyl-carrier-protein] transferase (EC 2.3.1.180), encoded by LAC30SC_RS08520.
- 15-methyl-hexa-decanoyl-ACP + CoA ⇌ acyl carrier protein + fa11coa, Iso-C17:0 CoA Isoheptadecanoyl-CoA in the cytoplasm. 15-methyl-hexa-decanoyl-ACP[acyl-carrier-protein] transferase (EC 2.3.1.180), encoded by LAC30SC_RS08520.
- 13-methyl-tetra-decanoyl-ACP + CoA ⇌ acyl carrier protein + fa3coa,Iso-C15:0 CoA Isopentadecanoyl-CoA in the cytoplasm. 13-methyl-tetra-decanoyl-ACP[acyl-carrier-protein] transferase (EC 2.3.1.180), encoded by LAC30SC_RS08520.
- 12-methyl-tridecanoyl-ACP + CoA ⇌ acyl carrier protein + fa1coa,Iso-C14:0 CoA Isotetradecanoyl-CoA in the cytoplasm. 12-methyl-tridecanoyl-ACP[acyl-carrier-protein] transferase (EC 2.3.1.180), encoded by LAC30SC_RS08520.
- acyl carrier protein + Isovaleryl-CoA ⇌ 3-methylbutanoyl-ACP,isovaleryl-ACP + CoA in the cytoplasm. 3-methylbutanoyl-CoA[acyl-carrier-protein] transferase (EC 2.3.1.180), encoded by LAC30SC_RS08520.
- acyl carrier protein + Malonyl-CoA → CoA + Malonyl-[acyl-carrier protein] in the cytoplasm. Malonyl CoAacyl carrier protein S malonyltransferase, encoded by LAC30SC_RS08520.
- CoA + Palmitoyl-ACP (n-C16:0ACP) ⇌ acyl carrier protein + Palmitoyl-CoA (n-C16:0CoA) in the cytoplasm. hexadecanoyl-ACP[acyl-carrier-protein] transferase (EC 2.3.1.180), encoded by LAC30SC_RS08520.
- CoA + Octadecanoyl-ACP (n-C18:0ACP) ⇌ acyl carrier protein + Stearoyl-CoA (n-C18:0CoA) in the cytoplasm. stearyl-ACP[acyl-carrier-protein] transferase (EC 2.3.1.180), encoded by LAC30SC_RS08520.
- CoA + Myristoyl-ACP (n-C14:0ACP) ⇌ acyl carrier protein + Tetradecanoyl-CoA (n-C14:0CoA) in the cytoplasm. tetradecanoyl-ACP[acyl-carrier-protein] transferase (EC 2.3.1.180), encoded by LAC30SC_RS08520.
- 1-tetradecanoyl-sn-glycerol 3-phosphate + Tetradecanoyl-CoA (n-C14:0CoA) → CoA + 1,2-ditetradecanoyl-sn-glycerol 3-phosphate in the cytoplasm. myristoyl-1-acylglycerol-3-phosphate O-acyltransferase (EC 2.3.1.51), encoded by WP_013642138.1 or LAC30SC_RS06955.
- CTP + H+ + 1,2-ditetradecanoyl-sn-glycerol 3-phosphate → CDP-1,2-ditetradecanoylglycerol + Diphosphate in the cytoplasm. CDP-diacylglycerol synthetase (n-C14:0) (EC 2.7.7.41), encoded by WP_013438143.1 or LAC30SC_RS06915.
- CDP-1,2-ditetradecanoylglycerol + Glycerol 3-phosphate → CMP + H+ + Phosphatidylglycerophosphate (ditetradecanoyl, n-C14:0) in the cytoplasm. Phosphatidylglycerol synthase (n-C14:0) (EC 2.7.8.5), encoded by WP_013437469.1 or LAC30SC_RS03500.
- 1-octadecanoyl-sn-glycerol 3-phosphate + Stearoyl-CoA (n-C18:0CoA) → CoA + 1,2-dioctadecanoyl-sn-glycerol 3-phosphate in the cytoplasm. stearoyl-1-acylglycerol-3-phosphate O-acyltransferase (EC 2.3.1.51), encoded by WP_013642138.1 or LAC30SC_RS06955.
- CTP + H+ + 1,2-dioctadecanoyl-sn-glycerol 3-phosphate → CDP-1,2-dioctadecanoylglycerol + Diphosphate in the cytoplasm. CDP-diacylglycerol synthetase (n-C18:0) (EC 2.7.7.41), encoded by WP_013438143.1 or LAC30SC_RS06915.
- CDP-1,2-dioctadecanoylglycerol + Glycerol 3-phosphate → CMP + H+ + Phosphatidylglycerophosphate (dioctadecanoyl, n-C18:0) in the cytoplasm. Phosphatidylglycerol synthase (n-C18:0) (EC 2.7.8.5), encoded by WP_013437469.1 or LAC30SC_RS03500.
- H2O + Phosphatidylglycerophosphate (dioctadecanoyl, n-C18:0) → Phosphatidylglycerol (dioctadecanoyl, n-C18:0) + phosphate in the cytoplasm. phosphatidylglycerol phosphate phosphatase (n-C18:0) (EC 3.1.3.27), no gene assigned.
- 2 Phosphatidylglycerol (dioctadecanoyl, n-C18:0) ⇌ cardiolipin (tetraoctadecanoyl, n-C18:0) + Glycerol in the cytoplasm. stearoyl-cardiolipin synthase (EC 2.7.8.-), encoded by LAC30SC_RS00575 or LAC30SC_RS06785.
- 2 Phosphatidylglycerol (ditetradecanoyl, n-C14:0) ⇌ cardiolipin (tetratetradecanoyl, n-C14:0) + Glycerol in the cytoplasm. myristoyl-cardiolipin synthase (EC 2.7.8.-), encoded by LAC30SC_RS06785 or LAC30SC_RS00575.
- 2 Phosphatidylglycerol (dihexadecanoyl, n-C16:0) ⇌ cardiolipin (tetrahexadecanoyl, n-C16:0) + Glycerol in the cytoplasm. palmitoyl-cardiolipin synthase (EC 2.7.8.-), encoded by LAC30SC_RS06785 or LAC30SC_RS00575.
- 2 Phosphatidylglycerol (12-methyl-tetradecanoyl, anteiso-C15) ⇌ cardiolipin (12-methyl-tetradecanoyl, anteiso-C15) + Glycerol in the cytoplasm. anteisopentadecanoyl-cardiolipin synthase (EC 2.7.8.-), encoded by LAC30SC_RS06785 or LAC30SC_RS00575.
- 2 Phosphatidylglycerol (14-methyl-hexadecanoyl, anteiso-C17) ⇌ cardiolipin (14-methyl-hexadecanoyl, anteiso-C17) + Glycerol in the cytoplasm. anteisoheptadecanoyl-cardiolipin synthase (EC 2.7.8.-), encoded by LAC30SC_RS06785 or LAC30SC_RS00575.
- 2 Phosphatidylglycerol (12-methyltridecanoyl, iso-C14) ⇌ cardiolipin (12-methyl-tridecanoyl, iso-C14) + Glycerol in the cytoplasm. isotetradecanoyl-cardiolipin synthase (EC 2.7.8.-), encoded by LAC30SC_RS00575 or LAC30SC_RS06785.
- 2 Phosphatidylglycerol (13-methyltetradecanoyl, iso-C15) ⇌ cardiolipin (13-methyl-tetradecanoyl, iso-C15) + Glycerol in the cytoplasm. isopentadecanoyl-cardiolipin synthase (EC 2.7.8.-), encoded by LAC30SC_RS06785 or LAC30SC_RS00575.
- 2 Phosphatidylglycerol (14-methylpentadecanoyl, iso-C16) ⇌ cardiolipin (14-methyl-pentadecanoyl, iso-C16) + Glycerol in the cytoplasm. isohexadecanoyl-cardiolipin synthase (EC 2.7.8.-), encoded by LAC30SC_RS00575 or LAC30SC_RS06785.
- 2 Phosphatidylglycerol (15-methyl-hexadecanoyl, iso-C17) ⇌ cardiolipin (15-methyl-hexadecanoyl, iso-C17) + Glycerol in the cytoplasm. isoheptadecanoyl-cardiolipin synthase (EC 2.7.8.-), encoded by LAC30SC_RS00575 or LAC30SC_RS06785.
- ATP + Glycerol → ADP + Glycerol 3-phosphate + H+ in the cytoplasm. Glycerol Kinase (EC 2.7.1.30), encoded by LAC30SC_RS09925 or WP_013642546.1.
- Dodecanoyl-ACP (n-C12:0ACP) + Glycerol 3-phosphate → 1-acyl-sn-glycerol 3-phosphate(2-) + acyl carrier protein in the cytoplasm. glycerol-3-phosphate acyltransferase (C12:0) (EC 2.3.1.15), encoded by LAC30SC_RS05860 and LAC30SC_RS07145.
- 1-acyl-sn-glycerol 3-phosphate(2-) + Dodecanoyl-ACP (n-C12:0ACP) → acyl carrier protein + 1,2-didodecanoyl-sn-glycerol 3-phosphate in the cytoplasm. 1-tetradecanoyl-sn-glycerol 3-phosphate O-acyltransferase (n-C12:0) (EC 2.3.1.51), encoded by LAC30SC_RS06955 or WP_013642138.1.
- CTP + H+ + 1,2-didodecanoyl-sn-glycerol 3-phosphate → CDP-1,2-didodecanoylglycerol + Diphosphate in the cytoplasm. CDP-diacylglycerol synthetase (n-C12:0) (EC 2.7.7.41), encoded by LAC30SC_RS06915 or WP_013438143.1.
- CDP-1,2-didodecanoylglycerol + Glycerol 3-phosphate → CMP + H+ + Phosphatidylglycerophosphate (didodecanoyl, n-C12:0) in the cytoplasm. Phosphatidylglycerol synthase (n-C12:0) (EC 2.7.8.5), encoded by LAC30SC_RS03500 or WP_013437469.1.
- Glycerol 3-phosphate + Myristoyl-ACP (n-C14:0ACP) → 1-tetradecanoyl-sn-glycerol 3-phosphate + acyl carrier protein in the cytoplasm. glycerol-3-phosphate acyltransferase (C14:0) (EC 2.3.1.15), encoded by LAC30SC_RS07145 and LAC30SC_RS05860.
- 1-tetradecanoyl-sn-glycerol 3-phosphate + Myristoyl-ACP (n-C14:0ACP) → acyl carrier protein + 1,2-ditetradecanoyl-sn-glycerol 3-phosphate in the cytoplasm. 1-tetradecanoyl-sn-glycerol 3-phosphate O-acyltransferase (n-C14:0) (EC 2.3.1.51), encoded by LAC30SC_RS06955 or WP_013642138.1.
- Glycerol 3-phosphate + cis-tetradec-7-enoyl-[acyl-carrier protein] (n-C14:1) → 1-tetradec-7-enoyl-sn-glycerol 3-phosphate + acyl carrier protein in the cytoplasm. glycerol-3-phosphate acyltransferase (C14:1) (EC 2.3.1.15), encoded by LAC30SC_RS05860 and LAC30SC_RS07145.
- 1-tetradec-7-enoyl-sn-glycerol 3-phosphate + cis-tetradec-7-enoyl-[acyl-carrier protein] (n-C14:1) → acyl carrier protein + 1,2-ditetradec-7-enoyl-sn-glycerol 3-phosphate in the cytoplasm. 1-tetradec-7-enoyl-sn-glycerol 3-phosphate O-acyltransferase (n-C14:1) (EC 2.3.1.51), encoded by WP_013642138.1 or LAC30SC_RS06955.
- CTP + H+ + 1,2-ditetradec-7-enoyl-sn-glycerol 3-phosphate → CDP-1,2-ditetradec-7-enoylglycerol + Diphosphate in the cytoplasm. CDP-diacylglycerol synthetase (n-C14:1) (EC 2.7.7.41), encoded by WP_013438143.1 or LAC30SC_RS06915.
- CDP-1,2-ditetradec-7-enoylglycerol + Glycerol 3-phosphate → CMP + H+ + Phosphatidylglycerophosphate (ditetradec-7-enoyl, n-C14:1) in the cytoplasm. Phosphatidylglycerol synthase (n-C14:1) (EC 2.7.8.5), encoded by LAC30SC_RS03500 or WP_013437469.1.
- Glycerol 3-phosphate + Palmitoyl-ACP (n-C16:0ACP) → 1-hexadecanoyl-sn-glycerol 3-phosphate + acyl carrier protein in the cytoplasm. glycerol-3-phosphate acyltransferase (C16:0) (EC 2.3.1.15), encoded by LAC30SC_RS05860 and LAC30SC_RS07145.
- 1-hexadecanoyl-sn-glycerol 3-phosphate + Palmitoyl-CoA (n-C16:0CoA) → CoA + 1,2-dihexadecanoyl-sn-glycerol 3-phosphate in the cytoplasm. palmitoyl-1-acylglycerol-3-phosphate O-acyltransferase (EC 2.3.1.51), encoded by WP_013642138.1 or LAC30SC_RS06955.
- CTP + H+ + 1,2-dihexadecanoyl-sn-glycerol 3-phosphate → CDP-1,2-dihexadecanoylglycerol + Diphosphate in the cytoplasm. CDP-diacylglycerol synthetase (n-C16:0) (EC 2.7.7.41), encoded by LAC30SC_RS06915 or WP_013438143.1.
- CDP-1,2-dihexadecanoylglycerol + Glycerol 3-phosphate → CMP + H+ + Phosphatidylglycerophosphate (dihexadecanoyl, n-C16:0) in the cytoplasm. Phosphatidylglycerol synthase (n-C16:0) (EC 2.7.8.5), encoded by LAC30SC_RS03500 or WP_013437469.1.
- 1-hexadecanoyl-sn-glycerol 3-phosphate + Palmitoyl-ACP (n-C16:0ACP) → acyl carrier protein + 1,2-dihexadecanoyl-sn-glycerol 3-phosphate in the cytoplasm. 1-hexadecanoyl-sn-glycerol 3-phosphate O-acyltransferase (n-C16:0) (EC 2.3.1.51), encoded by WP_013642138.1 or LAC30SC_RS06955.
- Glycerol 3-phosphate + cis-hexadec-9-enoyl-[acyl-carrier protein] (n-C16:1) → 1-hexadec-9-enoyl-sn-glycerol 3-phosphate + acyl carrier protein in the cytoplasm. glycerol-3-phosphate acyltransferase (C16:1) (EC 2.3.1.15), encoded by LAC30SC_RS07145 and LAC30SC_RS05860.
- 1-hexadec-9-enoyl-sn-glycerol 3-phosphate + cis-hexadec-9-enoyl-[acyl-carrier protein] (n-C16:1) → acyl carrier protein + 1,2-dihexadec-9-enoyl-sn-glycerol 3-phosphate in the cytoplasm. 1-hexadec-7-enoyl-sn-glycerol 3-phosphate O-acyltransferase (n-C16:1) (EC 2.3.1.51), encoded by WP_013642138.1 or LAC30SC_RS06955.
- CTP + H+ + 1,2-dihexadec-9-enoyl-sn-glycerol 3-phosphate → CDP-1,2-dihexadec-9-enoylglycerol + Diphosphate in the cytoplasm. CDP-diacylglycerol synthetase (n-C16:1) (EC 2.7.7.41), encoded by WP_013438143.1 or LAC30SC_RS06915.
- CDP-1,2-dihexadec-9-enoylglycerol + Glycerol 3-phosphate → CMP + H+ + Phosphatidylglycerophosphate (dihexadec-9-enoyl, n-C16:1) in the cytoplasm. Phosphatidylglycerol synthase (n-C16:1) (EC 2.7.8.5), encoded by LAC30SC_RS03500 or WP_013437469.1.
- Glycerol 3-phosphate + Octadecanoyl-ACP (n-C18:0ACP) → 1-octadecanoyl-sn-glycerol 3-phosphate + acyl carrier protein in the cytoplasm. glycerol-3-phosphate acyltransferase (C18:0) (EC 2.3.1.15), encoded by LAC30SC_RS05860 and LAC30SC_RS07145.
- 1-octadecanoyl-sn-glycerol 3-phosphate + Octadecanoyl-ACP (n-C18:0ACP) → acyl carrier protein + 1,2-dioctadecanoyl-sn-glycerol 3-phosphate in the cytoplasm. 1-octadecanoyl-sn-glycerol 3-phosphate O-acyltransferase (n-C18:0) (EC 2.3.1.51), encoded by WP_013642138.1 or LAC30SC_RS06955.
- Glycerol 3-phosphate + cis-octadec-11-enoyl-[acyl-carrier protein] (n-C18:1) → 1-octadec-11-enoyl-sn-glycerol 3-phosphate + acyl carrier protein in the cytoplasm. glycerol-3-phosphate acyltransferase (C18:1) (EC 2.3.1.15), encoded by LAC30SC_RS05860 and LAC30SC_RS07145.
- 1-octadec-11-enoyl-sn-glycerol 3-phosphate + cis-octadec-11-enoyl-[acyl-carrier protein] (n-C18:1) → acyl carrier protein + 1,2-dioctadec-11-enoyl-sn-glycerol 3-phosphate in the cytoplasm. 1-octadec-7-enoyl-sn-glycerol 3-phosphate O-acyltransferase (n-C18:1) (EC 2.3.1.51), encoded by WP_013642138.1 or LAC30SC_RS06955.
- CTP + H+ + 1,2-dioctadec-11-enoyl-sn-glycerol 3-phosphate → CDP-1,2-dioctadec-11-enoylglycerol + Diphosphate in the cytoplasm. CDP-diacylglycerol synthetase (n-C18:1) (EC 2.7.7.41), encoded by LAC30SC_RS06915 or WP_013438143.1.
- CDP-1,2-dioctadec-11-enoylglycerol + Glycerol 3-phosphate → CMP + H+ + Phosphatidylglycerophosphate (dioctadec-11-enoyl, n-C18:1) in the cytoplasm. Phosphatidylglycerol synthase (n-C18:1) (EC 2.7.8.5), encoded by LAC30SC_RS03500 or WP_013437469.1.
- fa4coa,Anteiso-C15:0 CoA Anteisopentadecanoyl-CoA + Glycerol 3-phosphate + H+ → 1-anteisopentadecanoyl-sn-glycerol 3-phosphate (12-methyl-tetradecanoyl, anteiso-C15) + CoA in the cytoplasm. anteisopentadecanoyl-glycerol-3-phosphate O-acyltransferase (EC 2.3.1.15), encoded by LAC30SC_RS07145 and LAC30SC_RS05860.
- 1-anteisopentadecanoyl-sn-glycerol 3-phosphate (12-methyl-tetradecanoyl, anteiso-C15) + fa4coa,Anteiso-C15:0 CoA Anteisopentadecanoyl-CoA → CoA + H+ + 1,2-dianteisopentadecanoyl-sn-glycerol 3-phosphate (12-methyl-tetradecanoyl, anteiso-C15) in the cytoplasm. anteisopentadecanoyl-1-acylglycerol-3-phosphate O-acyltransferase (EC 2.3.1.51), encoded by WP_013642138.1 or LAC30SC_RS06955.
- CTP + H+ + 1,2-dianteisopentadecanoyl-sn-glycerol 3-phosphate (12-methyl-tetradecanoyl, anteiso-C15) → CDP-1,2-dianteisopentadecanoylglycerol (12-methyl-tetradecanoyl, anteiso-C15) + Diphosphate in the cytoplasm. anteisopentadecanoyl-phosphatidate cytidylyltransferase (EC 2.7.7.41), encoded by WP_013438143.1 or LAC30SC_RS06915.
- CDP-1,2-dianteisopentadecanoylglycerol (12-methyl-tetradecanoyl, anteiso-C15) + Glycerol 3-phosphate → CMP + H+ + Phosphatidylglycerophosphate (12-methyl-tetradecanoyl, anteiso-C15) in the cytoplasm. anteisopentadecanoyl-CDPdiacylglycerolsn-glycerol-3-phosphate 3-phosphatidyltransferase (EC 2.7.8.5), encoded by WP_013437469.1 or LAC30SC_RS03500.
- fa12coa,Anteiso-C17:0 CoA Anteisoheptadecanoyl-CoA + Glycerol 3-phosphate → 1-anteisoheptadecanoyl-sn-glycerol 3-phosphate (14-methyl-hexadecanoyl, anteiso-C17) + CoA in the cytoplasm. anteisoheptadecanoyl-glycerol-3-phosphate O-acyltransferase (EC 2.3.1.15), encoded by LAC30SC_RS07145 and LAC30SC_RS05860.
- 1-anteisoheptadecanoyl-sn-glycerol 3-phosphate (14-methyl-hexadecanoyl, anteiso-C17) + fa12coa,Anteiso-C17:0 CoA Anteisoheptadecanoyl-CoA → CoA + 1,2-dianteisoheptadecanoyl-sn-glycerol 3-phosphate (14-methyl-hexadecanoyl, anteiso-C17) in the cytoplasm. anteisoheptadecanoyl-1-acylglycerol-3-phosphate O-acyltransferase (EC 2.3.1.51), encoded by LAC30SC_RS06955 or WP_013642138.1.
- CTP + H+ + 1,2-dianteisoheptadecanoyl-sn-glycerol 3-phosphate (14-methyl-hexadecanoyl, anteiso-C17) → CDP-1,2-dianteisoheptadecanoylglycerol (14-methyl-hexadecanoyl, anteiso-C17) + Diphosphate in the cytoplasm. anteisoheptadecanoyl-phosphatidate cytidylyltransferase (EC 2.7.7.41), encoded by LAC30SC_RS06915 or WP_013438143.1.
- CDP-1,2-dianteisoheptadecanoylglycerol (14-methyl-hexadecanoyl, anteiso-C17) + Glycerol 3-phosphate → CMP + H+ + Phosphatidylglycerophosphate (14-methyl-hexadecanoyl, anteiso-C17) in the cytoplasm. anteisoheptadecanoyl-CDPdiacylglycerolsn-glycerol-3-phosphate 3-phosphatidyltransferase (EC 2.7.8.5), encoded by LAC30SC_RS03500 or WP_013437469.1.
- H2O + Phosphatidylglycerophosphate (14-methyl-hexadecanoyl, anteiso-C17) → Phosphatidylglycerol (14-methyl-hexadecanoyl, anteiso-C17) + phosphate in the cytoplasm. anteisoheptadecanoyl-Phosphatidylglycerophosphate phosphohydrolase (EC 3.1.3.27), no gene assigned.
- CDP-1,2-dianteisoheptadecanoylglycerol (14-methyl-hexadecanoyl, anteiso-C17) + L-serine → CMP + H+ + Phosphatidylserine (14-methyl-hexadecanoyl, anteiso-C17) in the cytoplasm. anteisoheptadecanoyl-CDPdiacylglycerol-serine O-phosphatidyltransferase (EC 2.7.8.8), no gene assigned.
- H+ + Phosphatidylserine (14-methyl-hexadecanoyl, anteiso-C17) → CO2 + Phosphatidylethanolamine (14-methyl-hexadecanoyl, anteiso-C17) in the cytoplasm. anteisoheptadecanoyl-phosphatidylserine decarboxylase (EC 4.1.1.65), no gene assigned.
- Glycerol 3-phosphate + H+ + fa1coa,Iso-C14:0 CoA Isotetradecanoyl-CoA → 1-isotetradecanoyl-sn-glycerol 3-phosphate (12-methyl-tridecanoyl, iso-C14) + CoA in the cytoplasm. isotetradecanoyl-glycerol-3-phosphate O-acyltransferase (EC 2.3.1.15), encoded by LAC30SC_RS07145 and LAC30SC_RS05860.
- 1-isotetradecanoyl-sn-glycerol 3-phosphate (12-methyl-tridecanoyl, iso-C14) + fa1coa,Iso-C14:0 CoA Isotetradecanoyl-CoA → CoA + H+ + 1,2-diisotetradecanoyl-sn-glycerol 3-phosphate (12-methyl-tridecanoyl, iso-C14) in the cytoplasm. isotetradecanoyl-1-acylglycerol-3-phosphate O-acyltransferase (EC 2.3.1.51), encoded by LAC30SC_RS06955 or WP_013642138.1.
- CTP + H+ + 1,2-diisotetradecanoyl-sn-glycerol 3-phosphate (12-methyl-tridecanoyl, iso-C14) → CDP-1,2-diisotetradecanoylglycerol (12-methyl-tridecanoyl, iso-C14) + Diphosphate in the cytoplasm. isotetradecanoyl-phosphatidate cytidylyltransferase (EC 2.7.7.41), encoded by LAC30SC_RS06915 or WP_013438143.1.
- CDP-1,2-diisotetradecanoylglycerol (12-methyl-tridecanoyl, iso-C14) + Glycerol 3-phosphate → CMP + H+ + Phosphatidylglycerophosphate (12-methyltridecanoyl, iso-C14) in the cytoplasm. isotetradecanoyl-CDPdiacylglycerolsn-glycerol-3-phosphate 3-phosphatidyltransferase (EC 2.7.8.5), encoded by WP_013437469.1 or LAC30SC_RS03500.
- Glycerol 3-phosphate + H+ + fa3coa,Iso-C15:0 CoA Isopentadecanoyl-CoA → 1-isopentadecanoyl-sn-glycerol 3-phosphate (13-methyl-tetradecanoyl, iso-C15) + CoA in the cytoplasm. isopentadecanoyl-glycerol-3-phosphate O-acyltransferase (EC 2.3.1.15), encoded by LAC30SC_RS05860 and LAC30SC_RS07145.
- 1-isopentadecanoyl-sn-glycerol 3-phosphate (13-methyl-tetradecanoyl, iso-C15) + fa3coa,Iso-C15:0 CoA Isopentadecanoyl-CoA → CoA + H+ + 1,2-diisopentadecanoyl-sn-glycerol 3-phosphate (13-methyl-tetradecanoyl, iso-C15) in the cytoplasm. isopentadecanoyl-1-acylglycerol-3-phosphate O-acyltransferase (EC 2.3.1.51), encoded by LAC30SC_RS06955 or WP_013642138.1.
- CTP + H+ + 1,2-diisopentadecanoyl-sn-glycerol 3-phosphate (13-methyl-tetradecanoyl, iso-C15) → CDP-1,2-diisopentadecanoylglycerol (13-methyl-tetradecanoyl, iso-C15) + Diphosphate in the cytoplasm. isopentadecanoyl-phosphatidate cytidylyltransferase (EC 2.7.7.41), encoded by WP_013438143.1 or LAC30SC_RS06915.
- CDP-1,2-diisopentadecanoylglycerol (13-methyl-tetradecanoyl, iso-C15) + Glycerol 3-phosphate → CMP + H+ + Phosphatidylglycerophosphate (13-methyltetradecanoyl, iso-C15) in the cytoplasm. isopentadecanoyl-CDPdiacylglycerolsn-glycerol-3-phosphate 3-phosphatidyltransferase (EC 2.7.8.5), encoded by LAC30SC_RS03500 or WP_013437469.1.
- Glycerol 3-phosphate + H+ + fa6coa,Iso-C16:0 CoA Isohexadecanoyl-CoA → 1-isohexadecanoyl-sn-glycerol 3-phosphate (14-methyl-pentadecanoyl, iso-C16) + CoA in the cytoplasm. isohexadecanoyl-glycerol-3-phosphate O-acyltransferase (EC 2.3.1.15), encoded by LAC30SC_RS07145 and LAC30SC_RS05860.
- 1-isohexadecanoyl-sn-glycerol 3-phosphate (14-methyl-pentadecanoyl, iso-C16) + fa6coa,Iso-C16:0 CoA Isohexadecanoyl-CoA → CoA + H+ + 1,2-diisohexadecanoyl-sn-glycerol 3-phosphate (14-methyl-pentadecanoyl, iso-C16) in the cytoplasm. isohexadecanoyl-1-acylglycerol-3-phosphate O-acyltransferase (EC 2.3.1.51), encoded by WP_013642138.1 or LAC30SC_RS06955.
- CTP + H+ + 1,2-diisohexadecanoyl-sn-glycerol 3-phosphate (14-methyl-pentadecanoyl, iso-C16) → CDP-1,2-diisohexadecanoylglycerol (14-methyl-pentadecanoyl, iso-C16) + Diphosphate in the cytoplasm. isohexadecanoyl-phosphatidate cytidylyltransferase (EC 2.7.7.41), encoded by LAC30SC_RS06915 or WP_013438143.1.
- CDP-1,2-diisohexadecanoylglycerol (14-methyl-pentadecanoyl, iso-C16) + Glycerol 3-phosphate → CMP + H+ + Phosphatidylglycerophosphate (14-methylpentadecanoyl, iso-C16) in the cytoplasm. isohexadecanoyl-CDPdiacylglycerolsn-glycerol-3-phosphate 3-phosphatidyltransferase (EC 2.7.8.5), encoded by WP_013437469.1 or LAC30SC_RS03500.
- Glycerol 3-phosphate + fa11coa, Iso-C17:0 CoA Isoheptadecanoyl-CoA → 1-isoheptadecanoyl-sn-glycerol 3-phosphate (15-methyl-hexadecanoyl, iso-C17) + CoA in the cytoplasm. isoheptadecanoyl-glycerol-3-phosphate O-acyltransferase (EC 2.3.1.15), encoded by LAC30SC_RS07145 and LAC30SC_RS05860.
- 1-isoheptadecanoyl-sn-glycerol 3-phosphate (15-methyl-hexadecanoyl, iso-C17) + fa11coa, Iso-C17:0 CoA Isoheptadecanoyl-CoA → CoA + 1,2-diisoheptadecanoyl-sn-glycerol 3-phosphate (15-methyl-hexadecanoyl, iso-C17) in the cytoplasm. isoheptadecanoyl-1-acylglycerol-3-phosphate O-acyltransferase (EC 2.3.1.51), encoded by WP_013642138.1 or LAC30SC_RS06955.
- CTP + H+ + 1,2-diisoheptadecanoyl-sn-glycerol 3-phosphate (15-methyl-hexadecanoyl, iso-C17) → CDP-1,2-diisoheptadecanoylglycerol (15-methyl-hexadecanoyl, iso-C17) + Diphosphate in the cytoplasm. isoheptadecanoyl-phosphatidate cytidylyltransferase (EC 2.7.7.41), encoded by LAC30SC_RS06915 or WP_013438143.1.
- CDP-1,2-diisoheptadecanoylglycerol (15-methyl-hexadecanoyl, iso-C17) + Glycerol 3-phosphate → CMP + H+ + Phosphatidylglycerophosphate (15-methyl-hexadecanoyl, iso-C17) in the cytoplasm. isoheptadecanoyl-CDPdiacylglycerolsn-glycerol-3-phosphate 3-phosphatidyltransferase (EC 2.7.8.5), encoded by WP_013437469.1 or LAC30SC_RS03500.
- H2O + Phosphatidylglycerophosphate (15-methyl-hexadecanoyl, iso-C17) → Phosphatidylglycerol (15-methyl-hexadecanoyl, iso-C17) + phosphate in the cytoplasm. isoheptadecanoyl-Phosphatidylglycerophosphate phosphohydrolase (EC 3.1.3.27), no gene assigned.
- CDP-1,2-diisoheptadecanoylglycerol (15-methyl-hexadecanoyl, iso-C17) + L-serine → CMP + H+ + Phosphatidylserine (15-methyl-hexadecanoyl, iso-C17) in the cytoplasm. isoheptadecanoyl-CDPdiacylglycerol-serine O-phosphatidyltransferase (EC 2.7.8.8), no gene assigned.
- H+ + Phosphatidylserine (15-methyl-hexadecanoyl, iso-C17) → CO2 + Phosphatidylethanolamine (15-methyl-hexadecanoyl, iso-C17) in the cytoplasm. isoheptadecanoyl-phosphatidylserine decarboxylase (EC 4.1.1.65), no gene assigned.
- CTP + Glycerol 3-phosphate + H+ → CDPglycerol + Diphosphate in the cytoplasm. glycerol-3-phosphate cytidylyltransferase (EC 2.7.7.39), encoded by LAC30SC_RS02855 or WP_013437345.1.
- Glycerol 3-phosphate + NAD+ ⇌ Dihydroxyacetone phosphate + H+ + NADH in the cytoplasm. Glycerol-3-Phosphate Dehydrogenase (NAD) (EC 1.1.1.94), encoded by LAC30SC_RS03565 or LAC30SC_RS03565.
- Dihydroxyacetone phosphate + H2O → glycerone + phosphate in the cytoplasm. Alkaline Phosphatase (EC 3.1.3.1), encoded by WP_013641817.1 or WP_013437572.1 or WP_013642189.1 or WP_013437407.1.
- Acyl coenzyme A + Dihydroxyacetone phosphate ⇌ 1-acylglycerone 3-phosphate(2-) + CoA + H+ in the cytoplasm. Acyl-CoA:glycerone-phosphate O-acyltransferase, encoded by WP_013642118.1 or LAC30SC_RS06790.
- Glycerol 3-phosphate + NADP+ → Dihydroxyacetone phosphate + H+ + NADPH in the cytoplasm. glycerol-3-phosphate dehydrogenase (NADP) (EC 1.1.1.94), encoded by LAC30SC_RS03565 or LAC30SC_RS03565.
- Glycerol 3-phosphate + Ubiquinone-8 → Dihydroxyacetone phosphate + Ubiquinol-8 in the cytoplasm. glycerol-3-phosphate dehydrogenase (ubiquinone-8) (EC 1.1.99.5), encoded by WP_013641660.1.
- FAD + Glycerol 3-phosphate → Dihydroxyacetone phosphate + FADH2 in the cytoplasm. glycerol 3 phosphate dehydrogenase FAD (EC 1.1.5.3), encoded by WP_013641660.1.
- Glycerophosphodiester + H2O ⇌ Glycerol 3-phosphate + H+ + alcohol in the cytoplasm. Glycerophosphodiester glycerophosphohydrolase, encoded by WP_013641370.1.
- CDP-1,2-dioctadecanoylglycerol + L-serine → CMP + H+ + phosphatidylserine (dioctadecanoyl, n-C18:0) in the cytoplasm. Phosphatidylserine syntase (n-C18:0) (EC 2.7.8.8), no gene assigned.
- H+ + phosphatidylserine (dioctadecanoyl, n-C18:0) → CO2 + phosphatidylethanolamine (dioctadecanoyl, n-C18:0) in the cytoplasm. Phosphatidylserine decarboxylase (n-C18:0) (EC 4.1.1.65), no gene assigned.
- Acetyl-CoA + H2O + 2,3,4,5-Tetrahydrodipicolinate ⇌ N Acetyl L 2 amino 6 oxopimelate + CoA in the cytoplasm. apolipoprotein N acyl transferase (EC 2.3.1.-), encoded by 891391.3.513.peg or 891391.3.514.peg or 891391.3.850.peg or 891391.3.933.peg.
- CTP + D-Fructose 6-phosphate ⇌ CDP + D-Fructose 1,6-bisphosphate + H+ in the cytoplasm. CTP:D-fructose-6-phosphate 1-phosphotransferase, encoded by LAC30SC_RS10215 or LAC30SC_RS10220.
- 1,2-Diacyl-sn-glycerol (didodecanoyl, n-C12:0) + ATP → ADP + H+ + 1,2-didodecanoyl-sn-glycerol 3-phosphate in the cytoplasm. diacylglycerol kinase (n-C12:0) (EC 2.7.1.107), encoded by WP_013641793.1 or WP_013437362.1.
- 1,2-Diacyl-sn-glycerol (ditetradecanoyl, n-C14:0) + ATP → ADP + H+ + 1,2-ditetradecanoyl-sn-glycerol 3-phosphate in the cytoplasm. diacylglycerol kinase (n-C14:0) (EC 2.7.1.107), encoded by WP_013437362.1 or WP_013641793.1.
- 1,2-Diacyl-sn-glycerol (ditetradec-7-enoyl, n-C14:1) + ATP → ADP + H+ + 1,2-ditetradec-7-enoyl-sn-glycerol 3-phosphate in the cytoplasm. diacylglycerol kinase (n-C14:1) (EC 2.7.1.107), encoded by WP_013641793.1 or WP_013437362.1.
- 1,2-Diacyl-sn-glycerol (dihexadecanoyl, n-C16:0) + ATP → ADP + H+ + 1,2-dihexadecanoyl-sn-glycerol 3-phosphate in the cytoplasm. diacylglycerol kinase (n-C16:0) (EC 2.7.1.107), encoded by WP_013437362.1 or WP_013641793.1.
- 1,2-Diacyl-sn-glycerol (dihexadec-9-enoyl, n-C16:1) + ATP → ADP + H+ + 1,2-dihexadec-9-enoyl-sn-glycerol 3-phosphate in the cytoplasm. diacylglycerol kinase (n-C16:1) (EC 2.7.1.107), encoded by WP_013437362.1 or WP_013641793.1.
- 1,2-Diacyl-sn-glycerol (dioctadecanoyl, n-C18:0) + ATP → ADP + H+ + 1,2-dioctadecanoyl-sn-glycerol 3-phosphate in the cytoplasm. diacylglycerol kinase (n-C18:0) (EC 2.7.1.107), encoded by WP_013437362.1 or WP_013641793.1.
- 1,2-Diacyl-sn-glycerol (dioctadec-11-enoyl, n-C18:1) + ATP → ADP + H+ + 1,2-dioctadec-11-enoyl-sn-glycerol 3-phosphate in the cytoplasm. diacylglycerol kinase (n-C18:1) (EC 2.7.1.107), encoded by WP_013641793.1 or WP_013437362.1.
- (2-Aminoethyl)phosphonate + CTP + H+ → CMP-2-aminoethylphosphonate + Diphosphate in the cytoplasm. Ethanolamine-Phosphate Cytidylyltransferase (EC 2.7.7.14), encoded by LAC30SC_RS08070.
- Glycerol 1,2-cyclic phosphate + H2O ⇌ DL-Glyceryl 1-phosphate in the cytoplasm. Glycerol 1,2-cyclic phosphate 2-glycerophosphohydrolase, encoded by WP_013641370.1.
- sn-Glycero-3-phosphocholine + H2O → Choline + Glycerol 3-phosphate + H+ in the cytoplasm. Glycerophosphodiester Phosphodiesterase (Glycerophosphocholine) (EC 3.1.4.2, 3.1.4.46), encoded by LAC30SC_RS00495 or WP_013641544.1 or LAC30SC_RS02730 or LAC30SC_RS02230 or WP_013437320.1 or WP_013641370.1.
- Choline + NADP+ ⇌ betaine aldehyde + H+ + NADPH in the cytoplasm. Choline dehydrogenase (NADP), encoded by LAC30SC_RS02545 or LAC30SC_RS04465.
- ATP + Choline → ADP + choline phosphate(1-) + H+ in the cytoplasm. Choline Kinase (EC 2.7.1.32), encoded by LAC30SC_RS06160 or WP_013642015.1.
- sn-Glycero-3-phosphoethanolamine + H2O → Ethanolamine + Glycerol 3-phosphate + H+ in the cytoplasm. Glycerophosphodiester phosphodiesterase (Glycerophosphoethanolamine) (EC 3.1.4.46), encoded by WP_013437320.1 or LAC30SC_RS02230 or LAC30SC_RS02730 or WP_013641544.1 or LAC30SC_RS00495 or WP_013641370.1.
- Glycerophosphoglycerol + H2O → Glycerol 3-phosphate + Glycerol + H+ in the cytoplasm. Glycerophosphodiester phosphodiesterase (Glycerophosphoglycerol) (EC 3.1.4.46), encoded by LAC30SC_RS00495 or WP_013641544.1 or LAC30SC_RS02730 or LAC30SC_RS02230 or WP_013437320.1.
- 1,2-Dianteisoheptadecanoyl-sn-glycerol + ATP → ADP + H+ + 1,2-dianteisoheptadecanoyl-sn-glycerol 3-phosphate (14-methyl-hexadecanoyl, anteiso-C17) in the cytoplasm. anteisoheptadecanoyl-Diacylglycerol kinase (EC 2.7.1.107), encoded by WP_013641793.1 or WP_013437362.1.
- 1,2-Dianteisopentadecanoyl-sn-glycerol + ATP → ADP + H+ + 1,2-dianteisopentadecanoyl-sn-glycerol 3-phosphate (12-methyl-tetradecanoyl, anteiso-C15) in the cytoplasm. anteisopentadecanoyl-Diacylglycerol kinase (EC 2.7.1.107), encoded by WP_013437362.1 or WP_013641793.1.
- 1,2-Diisoheptadecanoyl-sn-glycerol + ATP → ADP + H+ + 1,2-diisoheptadecanoyl-sn-glycerol 3-phosphate (15-methyl-hexadecanoyl, iso-C17) in the cytoplasm. isoheptadecanoyl-Diacylglycerol kinase (EC 2.7.1.107), encoded by WP_013641793.1 or WP_013437362.1.
- 1,2-Diisohexadecanoyl-sn-glycerol + ATP → ADP + H+ + 1,2-diisohexadecanoyl-sn-glycerol 3-phosphate (14-methyl-pentadecanoyl, iso-C16) in the cytoplasm. isohexadecanoyl-Diacylglycerol kinase (EC 2.7.1.107), encoded by WP_013437362.1 or WP_013641793.1.
- 1,2-Diisopentadecanoyl-sn-glycerol + ATP → ADP + H+ + 1,2-diisopentadecanoyl-sn-glycerol 3-phosphate (13-methyl-tetradecanoyl, iso-C15) in the cytoplasm. isopentadecanoyl-Diacylglycerol kinase (EC 2.7.1.107), encoded by WP_013437362.1 or WP_013641793.1.
- 1,2-Diisotetradecanoyl-sn-glycerol + ATP → ADP + H+ + 1,2-diisotetradecanoyl-sn-glycerol 3-phosphate (12-methyl-tridecanoyl, iso-C14) in the cytoplasm. isotetradecanoyl-Diacylglycerol kinase (EC 2.7.1.107), encoded by WP_013641793.1 or WP_013437362.1.
- 2-Acyl-Sn-Glycero-3-Phosphocholine ⇌ lysophosphatidylcholine in the cytoplasm. Lysolecithin 2,3-acylmutase, encoded by LAC30SC_RS03770 or WP_013641686.1.
- H2O + Serine phosphoethanolamine ⇌ O-phosphonatoethanaminium(1-) + H+ + L-serine in the cytoplasm. Serine-phosphoethanolamine ethanolaminephosphohydrolase, encoded by WP_013642008.1.
- CTP + O-phosphonatoethanaminium(1-) + H+ → CDP-ethanolamine(1-) + Diphosphate in the cytoplasm. Phosphoethanolamine Cytidyltransferase (EC 2.7.7.14), encoded by LAC30SC_RS08070.
- 1-alkyl 2-acylglycerol + CDP-ethanolamine(1-) + H+ → 1-alkyl 2-acylglycerol 3-phosphoethanolamine + CMP + H2O in the cytoplasm. Alkyl Acylglycerol Phosphoethanolamine Transferase, encoded by LAC30SC_RS04160 or WP_013641725.1.